Fatty acid biosynthesis in Pigmentiphaga aceris

Class: Lipid metabolism. Proteins placed by automatic annotation (unreviewed entries).

Member: enoyl-[acyl-carrier-protein] reductase (NADH) (EC 1.3.1.9); trans-2-enoyl-CoA reductase (NAD(+)) (EC 1.3.1.44). Genes: fabV (FXN63_14390, A0A5C0B1A2)
  a 2,3-saturated acyl-[ACP] + NAD(+) = a (2E)-enoyl-[ACP] + NADH + H(+) [RHEA:10240]
  a 2,3-saturated acyl-CoA + NAD(+) = a (2E)-enoyl-CoA + NADH + H(+) [RHEA:18177]
Member: beta-ketoacyl-[acyl-carrier-protein] synthase III (EC 2.3.1.180). Genes: fabH (FXN63_14735, A0A5C0AZU4)
  malonyl-[ACP] + acetyl-CoA + H(+) = 3-oxobutanoyl-[ACP] + CO2 + CoA [RHEA:12080]
Member: 3-hydroxyacyl-[acyl-carrier-protein] dehydratase (EC 4.2.1.59); trans-2-decenoyl-[acyl-carrier-protein] isomerase (EC 5.3.3.14). Genes: fabA (FXN63_21730, A0A5C0B2S1)
  a (3R)-hydroxyacyl-[ACP] = a (2E)-enoyl-[ACP] + H2O [RHEA:13097]
  (3R)-hydroxydecanoyl-[ACP] = (2E)-decenoyl-[ACP] + H2O [RHEA:41860]
  (2E)-decenoyl-[ACP] = (3Z)-decenoyl-[ACP] [RHEA:23568]
Member: 3-oxoacyl-[acyl-carrier-protein] reductase (EC 1.1.1.100). Genes: fabG (FXN63_14725, A0A5C0B2J0)
  a (3R)-hydroxyacyl-[ACP] + NADP(+) = a 3-oxoacyl-[ACP] + NADPH + H(+) [RHEA:17397]
Member: beta-ketoacyl-[acyl-carrier-protein] synthase I (EC 2.3.1.41); beta-ketoacyl-[acyl-carrier-protein] synthase II (EC 2.3.1.179). Genes: fabF (FXN63_14715, A0A5C0AX12)
  a fatty acyl-[ACP] + malonyl-[ACP] + H(+) = a 3-oxoacyl-[ACP] + holo-[ACP] + CO2 [RHEA:22836]
  (9Z)-hexadecenoyl-[ACP] + malonyl-[ACP] + H(+) = 3-oxo-(11Z)-octadecenoyl-[ACP] + holo-[ACP] + CO2 [RHEA:55040]
Other members. Genes: FXN63_03835 (A0A5C0AUR2), acpP (FXN63_14720, A0A5C0B1E8)
